A KEGG organism pathway
Organism: Bordetella bronchialis (Prokaryotes > Bacteria > Betaproteobacteria > Bordetella)
Derived from the reference map by orthology, which does not show that the pathway is active here.

Genes:
* BAU06_06265: RNA degradosome polyphosphate kinase [K00937; EC 2.7.4.1]
* BAU06_19160: polyribonucleotide nucleotidyltransferase [K00962; EC 2.7.7.8]
* BAU06_06055: poly(A) polymerase [K00970; EC 2.7.7.19]
* BAU06_04315: phosphopyruvate hydratase [K01689; EC 4.2.1.11]
* BAU06_08170: phosphopyruvate hydratase [K01689; EC 4.2.1.11]
* BAU06_03735: recombinase RecQ [K03654; EC 5.6.2.4]
* BAU06_05445: ATP-dependent DNA helicase RecQ [K03654; EC 5.6.2.4]
* BAU06_03025: chaperonin GroL [K04077; EC 5.6.1.7]
* BAU06_22380: chaperonin GroL [K04077; EC 5.6.1.7]
* BAU06_07815: ribonuclease E [K08300; EC 3.1.26.12]
* BAU06_20595: RNA pyrophosphohydrolase [K08311; EC 3.6.1.-]
* BAU06_00695: RNA helicase [K11927; EC 5.6.2.7]
* BAU06_05565: ATP-dependent RNA helicase [K11927; EC 5.6.2.7]
* BAU06_16525: ribonuclease R [K12573; EC 3.1.13.1]
* BAU06_12800: polyphosphate kinase 2 [K22468; EC 2.7.4.34]

This pathway is RNA degradation - Bordetella bronchialis.
KEGG pathway bbro03018
Class: Genetic Information Processing > Folding, sorting and degradation

The correct processing, quality control and turnover of cellular RNA molecules are critical to many aspects in the expression of genetic information. In eukaryotes, two major pathways of mRNA decay exist and both pathways are initiated by poly(A) shortening of the mRNA. In the 5' to 3' pathway, this is followed by decapping which then permits the 5' to 3' exonucleolytic degradation of transcripts. In the 3' to 5' pathway, the exosome, a large multisubunit complex, plays a key role. The exosome exists in archaeal cells, too. In bacteria, endoribonuclease E, a key enzyme involved in RNA decay and processing, organizes a protein complex called degradosome. RNase E or R interacts with the phosphate-dependent exoribonuclease polynucleotide phosphorylase, DEAD-box helicases, and additional factors in the RNA-degrading complex.
